One subsystem of Path2Models BMID000000141488, a genome-scale metabolic model of Brucella ovis (strain ATCC 25840 / 63/290 / NCTC 10512): 6 reactions and 6 genes.
The model assigns no subsystems; reactions are grouped by the KEGG pathway of their KEGG reaction, so a group may be only a fragment of its pathway. Arrows are two-way because the pipeline did not curate directions.

1. salicylate,NADH:oxygen oxidoreductase (1-hydroxylating, decarboxylating), EC 1.14.13.1
   2 H(+) + NADH(2-) + salicylate + dioxygen ⇌ CO(2) + catechol + H2O + NAD(+)  (intracellular)
   Genes: BOV_RS03690 or MetaCyc_GH2V_738_MONOMER
   KEGG R00818

2. salicylate,NADH:oxygen oxidoreductase (1-hydroxylating,decarboxylating), EC 1.14.13.1
   H(+) + H(+) + NADH(2-) + dioxygen + 3-methylsalicylate ⇌ 3-methylcatechol + CO(2) + H2O + NAD(+)  (intracellular)
   Genes: BOV_RS03690
   KEGG R06915

3. salicylate,NADH:oxygen oxidoreductase (1-hydroxylating,decarboxylating), EC 1.14.13.1
   H(+) + H(+) + NADH(2-) + dioxygen + 4-Hydroxymethylsalicylate ⇌ 4-Hydroxymethylcatechol + CO(2) + H2O + NAD(+)  (intracellular)
   Genes: BOV_RS03690
   KEGG R06936

4. salicylate,NADH:oxygen oxidoreductase (1-hydroxylating,decarboxylating), EC 1.14.13.1
   2 H(+) + NADH(2-) + dioxygen + 4-methylsalicylate ⇌ CO(2) + H2O + NAD(+) + 4-methylcatechol  (intracellular)
   Genes: BOV_RS03690 or MetaCyc_GH2V_738_MONOMER
   KEGG R06939

5. 1-hydroxymethylnaphthalene:NAD+ oxidoreductase, EC 1.1.1.1
   H(+) + NADH(2-) + 1-naphthaldehyde ⇌ (1-naphthyl)methanol + NAD(+)  (intracellular)
   Genes: adhP or BOV_RS04200 or BOV_RS05090 or BOV_RS12095
   KEGG R06917

6. (2-naphthyl)methanol:NAD+ oxidoreductase, EC 1.1.1.1, 1.1.1.90
   H(+) + NADH(2-) + 2-naphthaldehyde ⇌ (2-naphthyl)methanol + NAD(+)  (intracellular)
   Genes: adhP or BOV_RS04200 or BOV_RS05090 or BOV_RS12095
   KEGG R06927

Genes: BOV_RS03690, MetaCyc_GH2V_738_MONOMER, adhP, BOV_RS04200, BOV_RS05090, BOV_RS12095

Subsystem: Naphthalene degradation